2-deoxy-D-ribose 1-phosphate degradation in Photobacterium carnosum

Class: Carbohydrate degradation. Proteins placed by automatic annotation (unreviewed entries).

Sub-pathway: D-glyceraldehyde 3-phosphate and acetaldehyde from 2-deoxy-alpha-D-ribose 1-phosphate
Step 2 of 2: deoxyribose-phosphate aldolase (EC 4.1.2.4). Genes: deoC (CIK00_07205, A0A2N4UTX8)
  2-deoxy-D-ribose 5-phosphate = D-glyceraldehyde 3-phosphate + acetaldehyde [RHEA:12821]
